MapMan bin: amino acid metabolism > synthesis > branched chain group > common > branched-chain amino acid aminotransferase
Species: Physcomitrium patens
Database: MapMan bin assignment (MapMan 3, cosmoss V1.6)
Identifier: 13.1.4.1.4
Parent bin: amino acid metabolism > synthesis > branched chain group > common

Genes assigned to this bin (3):
- Pp1s110_37V6.1
- Pp1s141_83V6.1
- Pp1s25_170V6.1
